Lipoprotein biosynthesis (diacylglyceryl transfer) in Paracoccus hibiscisoli

Class: Protein modification. Proteins placed by automatic annotation (unreviewed entries).

Member: phosphatidylglycerol--prolipoprotein diacylglyceryl transferase (EC 2.5.1.145). Genes: lgt (FA740_02685, A0A4U0QXZ6)
  L-cysteinyl-[prolipoprotein] + a 1,2-diacyl-sn-glycero-3-phospho-(1'-sn-glycerol) = an S-1,2-diacyl-sn-glyceryl-L-cysteinyl-[prolipoprotein] + sn-glycerol 1-phosphate + H(+) [RHEA:56712]
